L-threonine biosynthesis in Streptomyces pactum

Class: Amino-acid biosynthesis. Proteins placed by automatic annotation (unreviewed entries).

Sub-pathway: L-threonine from L-aspartate
Step 1 of 5: aspartate kinase (EC 2.7.2.4). Genes: B1H29_17240 (A0A1S6J9L7)
  L-aspartate + ATP = 4-phospho-L-aspartate + ADP [RHEA:23776]
Step 2 of 5: aspartate-semialdehyde dehydrogenase (EC 1.2.1.11). Genes: asd (B1H29_17235, A0A1S6J9Q2), asd (B1H29_24180, A0A1S6JCU3)
  L-aspartate 4-semialdehyde + phosphate + NADP(+) = 4-phospho-L-aspartate + NADPH + H(+) [RHEA:24284]
Step 3 of 5: homoserine dehydrogenase (EC 1.1.1.3). Genes: B1H29_11960 (A0A1S6J738)
  L-homoserine + NAD(+) = L-aspartate 4-semialdehyde + NADH + H(+) [RHEA:15757]
  L-homoserine + NADP(+) = L-aspartate 4-semialdehyde + NADPH + H(+) [RHEA:15761]
Step 4 of 5: homoserine kinase (EC 2.7.1.39). Genes: thrB (B1H29_11950, A0A1S6J6Z4)
  L-homoserine + ATP = O-phospho-L-homoserine + ADP + H(+) [RHEA:13985]
Step 5 of 5: threonine synthase (EC 4.2.3.1). Genes: B1H29_11955 (A0A1S6J6Y5)
  O-phospho-L-homoserine + H2O = L-threonine + phosphate [RHEA:10840]
